Organism: Thermochaetoides thermophila DSM 1495. Proteins placed by automatic annotation (unreviewed entries).

Sub-pathway: succinate from succinyl-CoA (ligase route)
Step 1 of 1: succinate--CoA ligase (ADP-forming) (EC 6.2.1.5). Genes: CTHT_0005390 (G0RY46), CTHT_0068800 (G0SH58)
  succinate + ATP + CoA = succinyl-CoA + ADP + phosphate [RHEA:17661]

Sub-pathway: fumarate from succinate (eukaryal route)
Step 1 of 1: succinate dehydrogenase (EC 1.3.5.1). Genes: CTHT_0054850 (G0SBU7), CTHT_0057970 (G0SCP6)
  a quinone + succinate = fumarate + a quinol [RHEA:40523]

Pathway: tricarboxylic acid cycle (carbohydrate metabolism) in Thermochaetoides thermophila DSM 1495.
